D-Amino acid metabolism - Pseudomonas phytophila
KEGG pathway ppao00470
Organism: Pseudomonas phytophila (Prokaryotes > Bacteria > other Gammaproteobacteria > Pseudomonas)
Derived from the reference map by orthology, which does not show that the pathway is active here.
Class: Metabolism > Metabolism of other amino acids

Reactions
2,5-Dioxopentanoate => 2-Oxoglutarate. 2,5-Dioxopentanoate + NADP+ + H2O <=> 2-Oxoglutarate + NADPH + H+ (R00264, EC 1.2.1.26). Catalysed by 2,5-dioxopentanoate dehydrogenase: K3169_18585.
D-Ornithine <=> 5-Amino-2-oxopentanoic acid. D-Ornithine + 2-Oxo acid <=> 5-Amino-2-oxopentanoic acid + D-Amino acid (R02459, EC 2.6.1.21). Catalysed by D-alanine transaminase: K3169_19455.
D-Arginine <=> 5-Guanidino-2-oxopentanoate. D-Arginine + 2-Oxo acid <=> 5-Guanidino-2-oxopentanoate + D-Amino acid (R02924, EC 2.6.1.21). Catalysed by D-alanine transaminase: K3169_19455.
L-Arginine <=> D-Arginine (R00567, EC 5.1.1.10). Catalysed by amino-acid racemase: K3169_03040.
L-Alanine <=> D-Alanine (R00401, EC 5.1.1.1). Catalysed by alanine racemase: alr (K3169_00215).
D-Alanine <=> Pyruvate. D-Alanine + 2-Oxoglutarate <=> Pyruvate + D-Glutamate (R01148, EC 2.6.1.21). Catalysed by D-alanine transaminase: K3169_19455.
D-Alanine => D-Alanyl-D-alanine. ATP + 2 D-Alanine <=> ADP + Orthophosphate + D-Alanyl-D-alanine (R01150, EC 6.3.2.4). Catalysed by D-alanine-D-alanine ligase: K3169_05655, ddlA (K3169_06970).
D-Alanine <=> Pyruvate. D-Amino acid + Pyruvate <=> 2-Oxo acid + D-Alanine (R01344, EC 2.6.1.21). Catalysed by D-alanine transaminase: K3169_19455.
L-Glutamine <=> D-Glutamine (R00579, EC 5.1.1.10). Catalysed by amino-acid racemase: K3169_03040.
D-Glutamine => D-Glutamate. D-Glutamine + H2O <=> D-Glutamate + Ammonia (R01579, EC 3.5.1.2). Catalysed by glutaminase: glsB (K3169_17935).
D-Glutamate => UDP-N-acetylmuramoyl-L-alanyl-D-glutamate. ATP + UDP-N-acetylmuramoyl-L-alanine + D-Glutamate <=> ADP + Orthophosphate + UDP-N-acetylmuramoyl-L-alanyl-D-glutamate (R02783, EC 6.3.2.9). Catalysed by UDP-N-acetylmuramoylalanine--D-glutamate ligase: murD (K3169_05635).
L-Glutamate <=> D-Glutamate (R00260, EC 5.1.1.3). Catalysed by glutamate racemase: murI (K3169_24200).
L-Serine <=> D-Serine (R00589, EC 5.1.1.10). Catalysed by amino-acid racemase: K3169_03040.
L-Ornithine <=> D-Ornithine (R00672, EC 5.1.1.10). Catalysed by amino-acid racemase: K3169_03040.
D-Phenylalanine => Phenylpyruvate. D-Phenylalanine + H2O + Quinone <=> Phenylpyruvate + Ammonia + Hydroquinone (R01374, EC 1.4.5.1). Catalysed by D-amino-acid dehydrogenase: dadA (K3169_00225), K3169_12830, K3169_19420.
D-Phenylalanine <=> Phenylpyruvate. D-Phenylalanine + 2-Oxoglutarate <=> Phenylpyruvate + D-Glutamate (R01582, EC 2.6.1.21). Catalysed by D-alanine transaminase: K3169_19455.
L-Cysteine <=> D-Cysteine (R00903, EC 5.1.1.10). Catalysed by amino-acid racemase: K3169_03040.
D-Cysteine => Pyruvate. D-Cysteine + H2O <=> Hydrogen sulfide + Ammonia + Pyruvate (R01874, EC 4.4.1.15). Catalysed by D-cysteine desulfhydrase: K3169_01425.
LL-2,6-Diaminoheptanedioate <=> meso-2,6-Diaminoheptanedioate (R02735, EC 5.1.1.7). Catalysed by diaminopimelate epimerase: dapF (K3169_00625), dapF (K3169_11915), K3169_22840.
meso-2,6-Diaminoheptanedioate => L-Lysine. meso-2,6-Diaminoheptanedioate <=> L-Lysine + CO2 (R00451, EC 4.1.1.20). Catalysed by diaminopimelate decarboxylase: lysA (K3169_00620).
L-Lysine <=> D-Lysine (R00460, EC 5.1.1.10). Catalysed by amino-acid racemase: K3169_03040.
D-Lysine => 6-Amino-2-oxohexanoate. D-Lysine + 2-Oxo acid <=> 6-Amino-2-oxohexanoate + D-Amino acid (R02851, EC 2.6.1.21). Catalysed by D-alanine transaminase: K3169_19455.
